Organism: Novosphingobium aerophilum. Proteins placed by automatic annotation (unreviewed entries).

Member: ribonucleoside-diphosphate reductase (EC 1.17.4.1). Genes: H7F49_16590 (A0A7X1FA97), H7F49_16610 (A0A7X1FAA9)
  a 2'-deoxyribonucleoside 5'-diphosphate + [thioredoxin]-disulfide + H2O = a ribonucleoside 5'-diphosphate + [thioredoxin]-dithiol [RHEA:23252]

Pathway: DNA replication (genetic information processing) in Novosphingobium aerophilum.
